A KEGG organism pathway
Organism: Bacillus halotolerans (Prokaryotes > Bacteria > Bacilli > Bacillus)
Derived from the reference map by orthology, which does not show that the pathway is active here.
Only part of this genome's gene assignments is listed here.

Genes
- flgC (DIC78_01295): flagellar basal-body rod protein FlgC [K02388]
- flgG (DIC78_01245): flagellar hook protein FlgE [K02390]
- flgM (DIC78_13380): negative regulator of flagellin synthesis FlgM [K02398]
- flhA (DIC78_01190): flagellar biosynthesis protein FlhA [K02400]
- flhB (DIC78_01195): flagellar biosynthesis protein FlhB [K02401]
- fliE (DIC78_01290): flagellar hook-basal body complex protein FliE [K02408]
- fliJ (DIC78_01265): flagellar protein FliJ [K02413]
- fliP (DIC78_01210): flagellar biosynthesis protein FliP [K02419]
- fliQ (DIC78_01205): flagellar biosynthesis protein FliQ [K02420]
- DIC78_13430: flagella export chaperone FliS [K02422]
- DIC78_13435: flagellar protein FliT [K02423]
- rpoN (DIC78_13955): RNA polymerase sigma-54 factor [K03092]

The pathway described above: Flagellar assembly - Bacillus halotolerans
KEGG pathway bht02040
Class: Cellular Processes > Cell motility
